A KEGG organism pathway
Organism: Galeopterus variegatus (Sunda flying lemur) (Eukaryotes > Animals > Mammals > Dermoptera)
Projected from a reference pathway through KEGG orthologs, so not all of it need apply to this organism.

[Interactions and regulation (reference wiring, genes placed by orthology)]
F11R group (F11R, JAM2, JAM3, IGSF5) binds TJP1.
ADAM17 activates HBEGF.
HBEGF activates EGFR/103604776 [EGFR].
CXCL8 activates CXCR1 group (CXCR1, CXCR2, 103610478 [CXCR1], 103610742 [CXCR2]).
CXCR1 group acts indirectly on ADAM10.
ADAM10 activates HBEGF.
CSK inhibits SRC/103597005 [LYN].
103600263 [PAK1] activates MAP3K14.
103600263 [PAK1] acts indirectly on MAP2K4 (phosphorylation).
MAP3K14 activates the complex of CHUK + IKBKG + IKBKB by phosphorylation.
MAP2K4 activates MAPK8 group (MAPK8, MAPK9, 103582610 [JNK], 103603521 [JNK]) by phosphorylation.
MAPK8 group activates JUN.
JUN induces expression of CXCL8 and 103590267 [CXCL1_2_3] group (103590267 [CXCL1_2_3], 103591375 [CXCL1_2_3], 103600597 [CXCL1_2_3], 103600599 [CXCL1_2_3], 103600600 [CXCL1_2_3]).
CHUK phosphorylates NFKBIA.
NFKBIA dissociates from NFKB1/RELA.
NFKB1/RELA induces expression of CCL5, 103590267 [CXCL1_2_3] group and CXCL8.
IKBKB phosphorylates NFKBIA.
MAPK12 group (MAPK12, MAPK11, MAPK13, MAPK14) induces expression of CXCL8 and 103590267 [CXCL1_2_3] group.
PTPRZ1 acts indirectly on GIT1 (phosphorylation).
NOD1 acts indirectly on NFKB1/RELA.
ATP6V1H group (ATP6V1H, ATP6V1A, ATP6V0D1, ATP6V0D2, ATP6V1B1, ATP6V1B2, ATP6V1C2, ATP6V1C1, ATP6V1D, ATP6V1E1, ATP6V1E2, ATP6V1F, ATP6V1G3, ATP6V1G1, ATP6V1G2, ATP6V0E2, ATP6V0E1, ATP6V0A1, TCIRG1, ATP6V0A2, ATP6V0C, ATP6V0B, ATP6AP1, 103595270 [ATPeV1G], 103605587 [ATPeV0A]) is linked to H+ (relation type not given).

[Genes]
PLCG1 (103606318): 1-phosphatidylinositol 4,5-bisphosphate phosphodiesterase gamma-1 isoform X1 [K01116; EC 3.1.4.11]
ATP6V1H (103589961): V-type proton ATPase subunit H [K02144]
ATP6V1A (103596458): V-type proton ATPase catalytic subunit A isoform X1 [K02145; EC 7.1.2.2]
ATP6V0D1 (103586386): V-type proton ATPase subunit d 1 [K02146]
ATP6V0D2 (103590345): V-type proton ATPase subunit d 2 [K02146]
ATP6V1B1 (103594440): V-type proton ATPase subunit B, kidney isoform [K02147]
ATP6V1B2 (103600758): V-type proton ATPase subunit B, brain isoform [K02147]
ATP6V1C2 (103590018): V-type proton ATPase subunit C 2 [K02148]
ATP6V1C1 (103593148): V-type proton ATPase subunit C 1 [K02148]
ATP6V1D (103593353): V-type proton ATPase subunit D [K02149]
ATP6V1E1 (103594926): V-type proton ATPase subunit E 1 [K02150]
ATP6V1E2 (103596729): V-type proton ATPase subunit E 2 isoform X1 [K02150]
ATP6V1F (103590990): V-type proton ATPase subunit F [K02151]
ATP6V1G3 (103582193): V-type proton ATPase subunit G 3 isoform X1 [K02152]
103595270: V-type H+-transporting ATPase subunit G [K02152]
ATP6V1G1 (103596704): V-type proton ATPase subunit G 1 [K02152]
ATP6V1G2 (103606061): V-type proton ATPase subunit G 2 [K02152]
ATP6V0E2 (103600592): V-type proton ATPase subunit e 2 [K02153]
ATP6V0E1 (103608630): V-type proton ATPase subunit e 1 [K02153]
ATP6V0A1 (103589834): V-type proton ATPase 116 kDa subunit a isoform 1 [K02154]
TCIRG1 (103597991): V-type proton ATPase 116 kDa subunit a isoform 3 [K02154]
103605587: V-type proton ATPase 116 kDa subunit a isoform 4 [K02154]
ATP6V0A2 (103606790): V-type proton ATPase 116 kDa subunit a isoform 2 [K02154]
ATP6V0C (103585342): V-type proton ATPase 16 kDa proteolipid subunit [K02155]
CASP3 (103589530): caspase-3 [K02187; EC 3.4.22.56]
NFKB1 (103597025): nuclear factor NF-kappa-B p105 subunit [K02580]
ATP6V0B (103588644): V-type proton ATPase 21 kDa proteolipid subunit [K03661]
ATP6AP1 (103604378): V-type proton ATPase subunit S1 [K03662]
CXCR1 (103588922): C-X-C chemokine receptor type 1 [K04175]
103610478: C-X-C chemokine receptor type 1-like [K04175]
EGFR (103595295): epidermal growth factor receptor [K04361; EC 2.7.10.1]
103604776: epidermal growth factor receptor-like [K04361; EC 2.7.10.1]
RAC1 (103594082): ras-related C3 botulinum toxin substrate 1 [K04392]
103598977: cell division control protein 42 homolog isoform X1 [K04393]
103600263: serine/threonine-protein kinase PAK 1 [K04409; EC 2.7.11.1]
MAP2K4 (103600274): dual specificity mitogen-activated protein kinase kinase 4 [K04430; EC 2.7.12.2]
103582610: mitogen-activated protein kinase 9-like isoform X1 [K04440; EC 2.7.11.24]
MAPK8 (103585627): mitogen-activated protein kinase 8 [K04440; EC 2.7.11.24]
103603521: mitogen-activated protein kinase 10 [K04440; EC 2.7.11.24]
MAPK9 (103606635): mitogen-activated protein kinase 9 isoform X1 [K04440; EC 2.7.11.24]
MAPK12 (103587477): mitogen-activated protein kinase 12 isoform X1 [K04441; EC 2.7.11.24]
MAPK11 (103587478): mitogen-activated protein kinase 11 isoform X1 [K04441; EC 2.7.11.24]
MAPK13 (103607428): mitogen-activated protein kinase 13 isoform X1 [K04441; EC 2.7.11.24]
MAPK14 (103607442): mitogen-activated protein kinase 14 isoform X1 [K04441; EC 2.7.11.24]
JUN (103592390): transcription factor AP-1 [K04448]
MAP3K14 (103595998): mitogen-activated protein kinase kinase kinase 14 [K04466; EC 2.7.11.25]
CHUK (103588798): inhibitor of nuclear factor kappa-B kinase subunit alpha [K04467; EC 2.7.11.10]
NFKBIA (103591436): LOW QUALITY PROTEIN: NF-kappa-B inhibitor alpha [K04734]
RELA (103595334): transcription factor p65 [K04735]
CXCR2 (103610477): C-X-C chemokine receptor type 2 [K05050]
103610742: C-X-C chemokine receptor type 2-like [K05050]
MET (103597189): hepatocyte growth factor receptor [K05099; EC 2.7.10.1]
103590267: C-X-C motif chemokine 1/2/3 [K05505]
103591375: C-X-C motif chemokine 1/2/3 [K05505]
103600597: C-X-C motif chemokine 1/2/3 [K05505]
103600599: C-X-C motif chemokine 1/2/3 [K05505]
103600600: C-X-C motif chemokine 1/2/3 [K05505]
TJP1 (103589205): tight junction protein ZO-1 isoform X1 [K05701]
SRC (103592660): proto-oncogene tyrosine-protein kinase Src isoform X1 [K05704; EC 2.7.10.2]
CSK (103603967): tyrosine-protein kinase CSK [K05728; EC 2.7.10.4]
GIT1 (103585406): ARF GTPase-activating protein GIT1 [K05737]
103597005: tyrosine-protein kinase Lyn-like [K05854; EC 2.7.10.2]
PLCG2 (103591521): 1-phosphatidylinositol 4,5-bisphosphate phosphodiesterase gamma-2 [K05859; EC 3.1.4.11]
ADAM17 (103610686): disintegrin and metalloproteinase domain-containing protein 17 [K06059; EC 3.4.24.86]
F11R (103596571): junctional adhesion molecule 1 [K06089]
ADAM10 (103608716): disintegrin and metalloproteinase domain-containing protein 10 [K06704; EC 3.4.24.81]
JAM2 (103604173): junctional adhesion molecule 2 [K06735]
JAM3 (103586016): junctional adhesion molecule 3 [K06785]
IGSF5 (103605617): junctional adhesion molecule 4 [K06786]
IKBKB (103589266): inhibitor of nuclear factor kappa-B kinase subunit beta [K07209; EC 2.7.11.10]
IKBKG (103604367): NF-kappa-B essential modulator [K07210]
103588094: tyrosine-protein phosphatase non-receptor type 11-like [K07293; EC 3.1.3.48]
PTPN11 (103593281): tyrosine-protein phosphatase non-receptor type 11 [K07293; EC 3.1.3.48]
PTPRZ1 (103596795): receptor-type tyrosine-protein phosphatase zeta isoform X1 [K08114; EC 3.1.3.48]
HBEGF (103591797): proheparin-binding EGF-like growth factor [K08523]
NOD1 (103597341): nucleotide-binding oligomerization domain-containing protein 1 [K08727]
CXCL8 (103591379): interleukin-8 [K10030]
CCL5 (103605525): C-C motif chemokine 5 [K12499]

Name of this pathway: Epithelial cell signaling in Helicobacter pylori infection - Galeopterus variegatus (Sunda flying lemur)
KEGG pathway gvr05120
Class: Human Diseases > Infectious disease: bacterial
